Fatty acid degradation - Candidatus Nanohalococcus occultus
KEGG pathway nocc00071
Organism: Candidatus Nanohalococcus occultus (Prokaryotes > Archaea > Nanohalarchaeota > Nanohalococcus)
Derived from the reference map by orthology, which does not show that the pathway is active here.
Only part of this genome's gene assignments is listed here.
Class: Metabolism > Lipid metabolism

Reactions:
Oxidized rubredoxin => Reduced rubredoxin. 2 Reduced rubredoxin + NAD+ + H+ <=> 2 Oxidized rubredoxin + NADH (R02000, EC 1.18.1.4). Catalysed by rubredoxin---NAD(P)+ reductase: ndh (SVXNc_0762).
Reduced rubredoxin <=> Oxidized rubredoxin. 2 Reduced rubredoxin + NADP+ + H+ <=> 2 Oxidized rubredoxin + NADPH (R02002, EC 1.18.1.4). Catalysed by rubredoxin---NAD(P)+ reductase: ndh.
